Lipoprotein biosynthesis (N-acyl transfer) in Cryobacterium adonitolivorans

Class: Protein modification. Proteins placed by automatic annotation (unreviewed entries).

Member: apolipoprotein N-acyltransferase (EC 2.3.1.269). Genes: lnt (E3O42_13925, A0A4R8W2D0), lnt (E3O42_05985, A0A4R8W7M3)
  N-terminal S-1,2-diacyl-sn-glyceryl-L-cysteinyl-[lipoprotein] + a glycerophospholipid = N-acyl-S-1,2-diacyl-sn-glyceryl-L-cysteinyl-[lipoprotein] + a 2-acyl-sn-glycero-3-phospholipid + H(+) [RHEA:48228]
